One subsystem of Gut microbiome atlas model msp_0249, a genome-scale metabolic model of unclassified Ruminococcaceae (metagenomic species pangenome msp_0249): 31 reactions.
The model file names no subsystems; reactions are grouped by the subsystem or pathway that their identifiers have in BiGG, VMH, KEGG or MetaCyc, so a group may be only a fragment of its pathway.

1. 5-Aminolevulinate hydro-lyase(adding 5-aminolevulinate and, EC 4.2.1.24
   2 5-Aminolevulinate => 2 H2O + H+ + Porphobilinogen  (cytosol)

2. Porphobilinogen ammonia-lyase (polymerizing), EC 2.5.1.61, 4.3.1.8
   H2O + 4 Porphobilinogen => 4 NH3 + Hydroxymethylbilane  (cytosol)

3. Hydroxymethylbilane hydro-lyase(cyclizing), EC 4.2.1.75
   Hydroxymethylbilane <=> H2O + UroporphyrinogenIII  (cytosol)

4. S-Adenosyl-L-methionine:uroporphyrin-III C-methyltransferase, EC 2.1.1.107
   2 S-Adenosyl-L-methionine + UroporphyrinogenIII <=> 2 S-Adenosyl-homocysteine + 2 H+ + Precorrin 2  (cytosol)

5. S-adenosyl-L-methionine:precorrin-4 C11 methyltransferase, EC 2.1.1.133
   S-Adenosyl-L-methionine + Precorrin 4 <=> S-Adenosyl-homocysteine + H+ + Precorrin 5  (cytosol)

6. cobalt-precorrin-4 methyltransferase, EC 2.1.1.133
   S-Adenosyl-L-methionine + Cobalt-precorrin 4 <=> S-Adenosyl-homocysteine + Cobalt-precorrin 5  (cytosol)

7. Uroporphyrinogen-III carboxy-lyase, EC 4.1.1.37
   4 H+ + UroporphyrinogenIII <=> 4 CO2 + CoproporphyrinogenIII  (cytosol)

8. Coproporphyrinogen:oxygen oxidoreductase(decarboxylating), EC 1.3.3.3
   O2 + 2 H+ + CoproporphyrinogenIII => 2 H2O + 2 CO2 + ProtoporphyrinogenIX  (cytosol)

9. coproporphyrinogen-III:S-adenosyl-L-methionine, EC 1.3.99.22
   2 S-Adenosyl-L-methionine + CoproporphyrinogenIII <=> 2 CO2 + 2 L-Methionine + ProtoporphyrinogenIX + 2 5'-Deoxyadenosine  (cytosol)

10. (S)-4-Amino-5-oxopentanoate 4,5-aminomutase, EC 5.4.3.8
   5-Aminolevulinate <=> L-Glutamate1-semialdehyde  (cytosol)

11. L-glutamate-semialdehyde: NADP+, EC 1.2.1.70
   NADPH + H+ + L-Glutamyl-tRNA-Glu <=> NADP + L-Glutamate1-semialdehyde + tRNA-Glu  (cytosol)

12. L-Glutamate:tRNA(Glu) ligase (AMP-forming), EC 6.1.1.17, 6.1.1.24
   ATP + L-Glutamate + H+ + tRNA-Glu => PPi + AMP + L-Glutamyl-tRNA-Glu  (cytosol)

13. S-Adenosyl-L-methionine:uroporphyrin-III C-methyltransferase, EC 4.99.1.4
   2 H+ + Siroheme => Sirohydrochlorin + Fe2+  (cytosol)

14. S-Adenosyl-L-methionine:uroporphyrin-III C-methyltransferase, EC 1.3.1.76, 2.1.1.107
   NADH + H+ + Sirohydrochlorin => NAD + Precorrin 2  (cytosol)

15. Protoporphyrin ferro-lyase, EC 4.99.1.1
   Protoporphyrin + Fe2+ => Heme + 2 H+  (cytosol)

16. Nicotinate-nucleotide:dimethylbenzimidazole, EC 2.4.2.21
   Nicotinate ribonucleotide + Dimethylbenzimidazole <=> H+ + Niacin + alpha-Ribazole 5'-phosphate  (cytosol)

17. alpha-ribazole 5-phosphate phosphatase, EC 3.1.3.73
   H2O + alpha-Ribazole 5'-phosphate => Phosphate + H+ + alpha-Ribazole  (cytosol)

18. Adenosylcobalamin 5'-phosphate synthase, EC 2.7.8.26
   alpha-Ribazole + Adenosylcobinamide-GDP <=> GMP + Calomide  (cytosol)

19. cob(I)alamin adenosyltransferase, EC 2.5.1.17
   ATP + Cbl <=> Calomide + Triphosphate  (cytosol)

20. ATP:cob(I)yrinic acid-a,c-diamide Cobeta-adenosyltransferase, EC 2.5.1.17
   Triphosphate + Adenosyl cobyrinate diamide => ATP + Cob(I)yrinate diamide  (cytosol)

21. ATP:cobinamide Cobeta-adenosyltransferase, EC 2.5.1.17
   Triphosphate + Adenosyl cobinamide => ATP + Cobinamide  (cytosol)

22. Uroporphyrinogen I carboxy-lyase, EC 4.1.1.37
   4 H+ + UroporphyrinogenI <=> 4 CO2 + CoproporphyrinogenI  (cytosol)

23. precorrin-6Y:NADP+ oxidoreductase, EC 1.3.1.54
   NADP + Precorrin 6B <=> NADPH + H+ + Precorrin 6A  (cytosol)

24. Precorrin 8X 11,12-methylmutase, EC 5.4.1.2
   H+ + Precorrin 8 <=> Hydrogenobyrinate  (cytosol)

25. adenosylcobyric acid synthase (glutamine-hydrolysing), EC 6.3.5.10
   4 H2O + 4 ATP + 4 L-Glutamine + Adenosyl cobyrinate diamide <=> 4 ADP + 4 Phosphate + 4 L-Glutamate + 4 H+ + Adenosylcobyric acid  (cytosol)

26. adenosylcobyric acid:(R)-1-aminopropan-2-yl phosphate ligase, EC 6.3.1.10
   ATP + (R)-1-Aminopropan-2-yl phosphate + Adenosylcobyric acid <=> ADP + Phosphate + 2 H+ + Adenosyl cobinamide phosphate  (cytosol)

27. Adenosyl cobinamide kinase, EC 2.7.1.156
   ADP + H+ + Adenosyl cobinamide phosphate => ATP + Adenosyl cobinamide  (cytosol)

28. adenosylcobyric acid:(R)-1-aminopropan-2-ol ligase (ADP-forming), EC 6.3.1.10
   ADP + Phosphate + H+ + Adenosyl cobinamide => ATP + 1-Aminopropan-2-ol + Adenosylcobyric acid  (cytosol)

29. Adenosyl cobinamide phosphate guanyltransferase, EC 2.7.7.62
   GTP + H+ + Adenosyl cobinamide phosphate <=> PPi + Adenosylcobinamide-GDP  (cytosol)

30. rxn04413, EC 2.7.1.156
   GDP + H+ + Adenosyl cobinamide phosphate => GTP + Adenosyl cobinamide  (cytosol)

31. precorrin-6A reductase, EC 1.3.1.54
   NADPH + H+ + Cobalt-precorrin 6 <=> NADP + Cobalt-precorrin 6B  (cytosol)

Subsystem: Porphyrin and chlorophyll metabolism